L-isoleucine biosynthesis in Sphingobium scionense

Class: Amino-acid biosynthesis. Proteins placed by automatic annotation (unreviewed entries).

Sub-pathway: L-isoleucine from 2-oxobutanoate
Step 1 of 4: acetolactate synthase (EC 2.2.1.6). Genes: GGQ90_000558 (A0A7W6PTQ2), GGQ90_000560 (A0A7W6PVF1)
  2 pyruvate + H(+) = (2S)-2-acetolactate + CO2 [RHEA:25249]
Step 2 of 4: ketol-acid reductoisomerase (NADP(+)) (EC 1.1.1.86); ketol-acid reductoisomerase [NAD(P)(+)] (EC 1.1.1.383). Genes: ilvC (GGQ90_000557, A0A7W6PV30)
  (2R)-2,3-dihydroxy-3-methylbutanoate + NADP(+) = (2S)-2-acetolactate + NADPH + H(+) [RHEA:22068]
  (2R,3R)-2,3-dihydroxy-3-methylpentanoate + NADP(+) = (S)-2-ethyl-2-hydroxy-3-oxobutanoate + NADPH + H(+) [RHEA:13493]
Step 3 of 4: dihydroxy-acid dehydratase (EC 4.2.1.9). Genes: ilvD (GGQ90_000948, A0A7W6LN98)
  (2R)-2,3-dihydroxy-3-methylbutanoate = 3-methyl-2-oxobutanoate + H2O [RHEA:24809]
  (2R,3R)-2,3-dihydroxy-3-methylpentanoate = (S)-3-methyl-2-oxopentanoate + H2O [RHEA:27694]
Step 4 of 4: branched-chain-amino-acid transaminase (EC 2.6.1.42). Genes: GGQ90_004715 (A0A7W6LUX2)
  L-valine + 2-oxoglutarate = 3-methyl-2-oxobutanoate + L-glutamate [RHEA:24813]
  L-leucine + 2-oxoglutarate = 4-methyl-2-oxopentanoate + L-glutamate [RHEA:18321]
  L-isoleucine + 2-oxoglutarate = (S)-3-methyl-2-oxopentanoate + L-glutamate [RHEA:24801]
